Cellular respiration > oxidative phosphorylation > cytochrome c reductase complex > peptidase component MPP heterodimer
Cardamine hirsuta, MapMan bin assignment (PLAZA 5.0)

Identifier: 2.4.3.3
Parent bin: Cellular respiration > oxidative phosphorylation > cytochrome c reductase complex
Child terms with annotated genes: Cellular respiration > oxidative phosphorylation > cytochrome c reductase complex > peptidase component MPP heterodimer > subunit alpha (2); Cellular respiration > oxidative phosphorylation > cytochrome c reductase complex > peptidase component MPP heterodimer > subunit beta (1)

Cellular respiration > oxidative phosphorylation > cytochrome c reductase complex > peptidase component MPP heterodimer > subunit alpha (2):
- CARHR042150
- CARHR091690

Cellular respiration > oxidative phosphorylation > cytochrome c reductase complex > peptidase component MPP heterodimer > subunit beta (1):
CARHR076050
